Sec pathway in Leisingera methylohalidivorans DSM 14336 MB2

Genome GCF_000511355.1 (Alphaproteobacteria); 8 of 9 orthologous groups present.

- SecA, Preprotein translocase subunit SecA (COG0653): METH_RS18955 (WP_024092090.1, 900 aa)
- SecB, Preprotein translocase subunit SecB (COG1952): METH_RS19265 (WP_024092150.1, 162 aa)
- SecE, Preprotein translocase subunit SecE (COG0690): METH_RS00925 (WP_024088518.1, 65 aa)
- SecG, Protein translocase subunit SecG (COG1314): METH_RS05275 (WP_024089388.1, 120 aa)
- SecY, Preprotein translocase subunit SecY (COG0201): METH_RS01145 (WP_024088558.1, 454 aa)
- Srp, Signal recognition particle GTPase Srp/Ffh (COG0541): METH_RS00510 (WP_024088438.1, 507 aa)
- FtsY, Signal recognition particle GTPase FtsY (COG0552): METH_RS05420 (WP_024089417.1, 392 aa)
- YidC, Membrane protein insertase Oxa1/YidC/SpoIIIJ (COG0706): METH_RS01345 (WP_024088599.1, 600 aa), METH_RS21450 (WP_245603024.1, 1295 aa)
Not found in this genome: Oxa1 (COG1422)
